Organism: Crossiella cryophila. Proteins placed by automatic annotation (unreviewed entries).

Sub-pathway: 1,4-dihydroxy-2-naphthoate from chorismate
Step 2 of 7: 2-succinyl-5-enolpyruvyl-6-hydroxy-3-cyclohexene-1-carboxylic-acid synthase (EC 2.2.1.9). Genes: menD (HNR67_000567, A0A7W7C744)
  isochorismate + 2-oxoglutarate + H(+) = 5-enolpyruvoyl-6-hydroxy-2-succinyl-cyclohex-3-ene-1-carboxylate + CO2 [RHEA:25593]
Step 4 of 7: o-succinylbenzoate synthase (EC 4.2.1.113). Genes: menC (HNR67_003194, A0A7W7FSH3)
  (1R,6R)-6-hydroxy-2-succinyl-cyclohexa-2,4-diene-1-carboxylate = 2-succinylbenzoate + H2O [RHEA:10196]
Step 6 of 7: 1,4-dihydroxy-2-naphthoyl-CoA synthase (EC 4.1.3.36). Genes: menB (HNR67_003682, A0A7W7CAI3), menB (HNR67_000568, A0A7W7FR25)
  2-succinylbenzoyl-CoA + H(+) = 1,4-dihydroxy-2-naphthoyl-CoA + H2O [RHEA:26562]

Not placed at a step:
Other members. Genes: HNR67_003962 (A0A7W7FWE8), HNR67_005747 (A0A7W7FY31)

Pathway: 1,4-dihydroxy-2-naphthoate biosynthesis (quinol/quinone metabolism) in Crossiella cryophila.
